Histidine metabolism in Candidatus Portiera aleyrodidarum BT-B-HRs
Subsystem of KBase model GCF_000300075.1, a genome-scale metabolic model of Candidatus Portiera aleyrodidarum BT-B-HRs. It holds 9 reactions and 8 genes.
The model file names no subsystems; reactions are grouped by the subsystem or pathway that their identifiers have in BiGG, VMH, KEGG or MetaCyc, so a group may be only a fragment of its pathway.

reaction | equation | compartment | EC | gene rule | PMID
rxn02320_c0: 5-Amino-2-oxopentanoate:2-oxoglutarate aminotransferase | 2-Oxoglutarate + L-histidinol-phosphate ⇌ L-Glutamate + imidazole acetol-phosphate | cytosol | 2.6.1.9 | C530_RS01360 | -
rxn00789_c0: 1-(5-phospho-D-ribosyl)-ATP:diphosphate phospho-alpha-D-ribosyl-transferase | ATP + PRPP → PPi + H+ + Phosphoribosyl-ATP | cytosol | 2.4.2.17 | C530_RS01320 or C530_RS00230 | -
rxn02834_c0: Phosphoribosyl-ATP pyrophosphohydrolase | H2O + Phosphoribosyl-ATP → PPi + 2 H+ + Phosphoribosyl-AMP | cytosol | 3.6.1.31 | C530_RS00710 | -
rxn02835_c0: 1-(5-phospho-D-ribosyl)-AMP 1,6-hydrolase | H2O + Phosphoribosyl-AMP ⇌ phosphoribosylformiminoaicar-phosphate | cytosol | 3.5.4.19 | C530_RS00710 | -
rxn03175_c0: N-(5'-Phospho-D-ribosylformimino)-5-amino-1- (5''-phospho-D-ribosyl)-4-imidazolecarboxamide ketol-isomerase | H+ + phosphoribosylformiminoaicar-phosphate ⇌ phosphoribulosylformimino-AICAR-phosphate | cytosol | 5.3.1.16 | C530_RS01370 | -
rxn03135_c0: Imidazole-glycerol-3-phosphate synthase | L-Glutamine + phosphoribulosylformimino-AICAR-phosphate → L-Glutamate + 2 H+ + D-erythro-imidazol-glycerol-phosphate + AICAR | cytosol | 2.4.2.-, 4.1.3.-, 4.3.2.10 | C530_RS01375 and C530_RS01365 | -
rxn02473_c0: D-erythro-1-(Imidazol-4-yl)glycerol 3-phosphate hydro-lyase | D-erythro-imidazol-glycerol-phosphate → H2O + imidazole acetol-phosphate | cytosol | 4.2.1.19 | C530_RS01380 | -
rxn02160_c0: L-Histidinol-phosphate phosphohydrolase | H2O + L-histidinol-phosphate → Phosphate + L-Histidinol | cytosol | 3.1.3.15 | - | -
rxn00859_c0: L-Histidinol:NAD+ oxidoreductase | H2O + 2 NAD + L-Histidinol → 2 NADH + 3 H+ + L-Histidine | cytosol | 1.1.1.23 | - | -

Genes: C530_RS01360, C530_RS01320, C530_RS00230, C530_RS00710, C530_RS01370, C530_RS01375, C530_RS01365, C530_RS01380